# LOC105056236 targets

Organism: Elaeis guineensis
Source: PlantRegMap
Method: promoter scan with the factor's binding motif, no further support

Genes with the motif in their promoter (988):
LOC105031928, LOC105031986, LOC105032010, LOC105032024, LOC105032026, LOC105032027, LOC105032032, LOC105032057, LOC105032075, LOC105032115, LOC105032140, LOC105032142, LOC105032151, LOC105032202, LOC105032247, LOC105032270, LOC105032334, LOC105032432, LOC105032449, LOC105032477, LOC105032484, LOC105032524, LOC105032530, LOC105032595, LOC105032597,
LOC105032658, LOC105032696, LOC105032735, LOC105032838, LOC105032859, LOC105032862, LOC105032892, LOC105032927, LOC105032944, LOC105033008, LOC105033020, LOC105033056, LOC105033061, LOC105033120, LOC105033161, LOC105033164, LOC105033166, LOC105033168, LOC105033220, LOC105033244, LOC105033255, LOC105033369, LOC105033382, LOC105033392, LOC105033393,
LOC105033394, LOC105033482, LOC105033497, LOC105033526, LOC105033561, LOC105033589, LOC105033664, LOC105033669, LOC105033673, LOC105033692, LOC105033702, LOC105033703, LOC105033727, LOC105033786, LOC105033838, LOC105033840, LOC105033868, LOC105033925, LOC105033981, LOC105034003, LOC105034084, LOC105034093, LOC105034095, LOC105034105, LOC105034111,
LOC105034115, LOC105034140, LOC105034201, LOC105034282, LOC105034291, LOC105034294, LOC105034303, LOC105034330, LOC105034336, LOC105034357, LOC105034364, LOC105034390, LOC105034469, LOC105034533, LOC105034619, LOC105034669, LOC105034679, LOC105034687, LOC105034698, LOC105034703, LOC105034707, LOC105034775, LOC105034797, LOC105034813, LOC105034874,
LOC105034900, LOC105034901, LOC105034935, LOC105034950, LOC105035073, LOC105035092, LOC105035102, LOC105035104, LOC105035217, LOC105035264, LOC105035276, LOC105035282, LOC105035325, LOC105035381, LOC105035449, LOC105035467, LOC105035492, LOC105035500, LOC105035552, LOC105035669, LOC105035683, LOC105035793, LOC105035862, LOC105035872, LOC105035881,
LOC105035912, LOC105035972, LOC105036079, LOC105036127, LOC105036130, LOC105036274, LOC105036415, LOC105036442, LOC105036466, LOC105036509, LOC105036616, LOC105036671, LOC105036673, LOC105036697, LOC105036710, LOC105036713, LOC105036760, LOC105036806, LOC105036864, LOC105036870, LOC105036879, LOC105036954, LOC105036995, LOC105037051, LOC105037059,
LOC105037120, LOC105037221, LOC105037272, LOC105037301, LOC105037302, LOC105037313, LOC105037368, LOC105037374, LOC105037431, LOC105037456, LOC105037479, LOC105037634, LOC105037680, LOC105037717, LOC105037730, LOC105037809, LOC105037856, LOC105037930, LOC105037941, LOC105037943, LOC105037949, LOC105037950, LOC105037966, LOC105038044, LOC105038075,
LOC105038113, LOC105038138, LOC105038145, LOC105038173, LOC105038174, LOC105038241, LOC105038268, LOC105038271, LOC105038306, LOC105038310, LOC105038316, LOC105038328, LOC105038355, LOC105038395, LOC105038422, LOC105038434, LOC105038440, LOC105038612, LOC105038644, LOC105038713, LOC105038746, LOC105038748, LOC105038752, LOC105038764, LOC105038777,
LOC105038791, LOC105038800, LOC105038806, LOC105038826, LOC105038831, LOC105038833, LOC105038844, LOC105038894, LOC105038960, LOC105038986, LOC105038994, LOC105039003, LOC105039005, LOC105039072, LOC105039085, LOC105039090, LOC105039125, LOC105039185, LOC105039253, LOC105039259, LOC105039325, LOC105039332, LOC105039361, LOC105039393, LOC105039395,
LOC105039415, LOC105039463, LOC105039541, LOC105039592, LOC105039594, LOC105039597, LOC105039689, LOC105039691, LOC105039703, LOC105039768, LOC105039770, LOC105039857, LOC105039922, LOC105039924, LOC105039969, LOC105039970, LOC105040017, LOC105040041, LOC105040130, LOC105040151, LOC105040186, LOC105040211, LOC105040214, LOC105040270, LOC105040282,
LOC105040294, LOC105040368, LOC105040448, LOC105040483, LOC105040519, LOC105040536, LOC105040563, LOC105040636, LOC105040690, LOC105040735, LOC105040743, LOC105040753, LOC105040808, LOC105040858, LOC105040944, LOC105040945, LOC105041001, LOC105041011, LOC105041071, LOC105041078, LOC105041104, LOC105041119, LOC105041121, LOC105041160, LOC105041166,
LOC105041213, LOC105041224, LOC105041230, LOC105041250, LOC105041256, LOC105041362, LOC105041381, LOC105041412, LOC105041473, LOC105041499, LOC105041555, LOC105041587, LOC105041604, LOC105041610, LOC105041623, LOC105041629, LOC105041633, LOC105041641, LOC105041665, LOC105041678, LOC105041728, LOC105041729, LOC105041741, LOC105041765, LOC105041808,
LOC105041828, LOC105041840, LOC105041841, LOC105041860, LOC105041902, LOC105041953, LOC105041972, LOC105042007, LOC105042012, LOC105042039, LOC105042041, LOC105042087, LOC105042098, LOC105042146, LOC105042148, LOC105042156, LOC105042195, LOC105042201, LOC105042207, LOC105042257, LOC105042264, LOC105042267, LOC105042285, LOC105042323, LOC105042366,
LOC105042421, LOC105042509, LOC105042535, LOC105042538, LOC105042568, LOC105042581, LOC105042635, LOC105042663, LOC105042670, LOC105042722, LOC105042723, LOC105042796, LOC105042811, LOC105042857, LOC105042927, LOC105043058, LOC105043071, LOC105043085, LOC105043151, LOC105043156, LOC105043219, LOC105043239, LOC105043269, LOC105043272, LOC105043284,
LOC105043308, LOC105043331, LOC105043355, LOC105043381, LOC105043385, LOC105043393, LOC105043398, LOC105043410, LOC105043443, LOC105043448, LOC105043470, LOC105043472, LOC105043473, LOC105043503, LOC105043570, LOC105043601, LOC105043618, LOC105043629, LOC105043673, LOC105043685, LOC105043727, LOC105043735, LOC105043842, LOC105043847, LOC105043866,
LOC105043886, LOC105043961, LOC105043981, LOC105043982, LOC105044053, LOC105044072, LOC105044078, LOC105044115, LOC105044121, LOC105044141, LOC105044142, LOC105044162, LOC105044291, LOC105044343, LOC105044355, LOC105044373, LOC105044436, LOC105044453, LOC105044478, LOC105044521, LOC105044523, LOC105044585, LOC105044595, LOC105044604, LOC105044642,
LOC105044645, LOC105044646, LOC105044664, LOC105044682, LOC105044708, LOC105044740, LOC105044854, LOC105044923, LOC105044968, LOC105044993, LOC105045029, LOC105045047, LOC105045049, LOC105045052, LOC105045199, LOC105045252, LOC105045260, LOC105045263, LOC105045269, LOC105045283, LOC105045311, LOC105045321, LOC105045322, LOC105045324, LOC105045336,
LOC105045373, LOC105045380, LOC105045462, LOC105045468, LOC105045473, LOC105045502, LOC105045519, LOC105045530, LOC105045587, LOC105045588, LOC105045603, LOC105045628, LOC105045670, LOC105045692, LOC105045709, LOC105045719, LOC105045773, LOC105045776, LOC105045784, LOC105045826, LOC105045836, LOC105045839, LOC105045890, LOC105045923, LOC105045925,
LOC105045959, LOC105045963, LOC105045964, LOC105045980, LOC105045994, LOC105046003, LOC105046007, LOC105046106, LOC105046108, LOC105046132, LOC105046254, LOC105046298, LOC105046301, LOC105046337, LOC105046360, LOC105046361, LOC105046363, LOC105046400, LOC105046425, LOC105046434, LOC105046435, LOC105046436, LOC105046511, LOC105046524, LOC105046528,
LOC105046539, LOC105046575, LOC105046581, LOC105046587, LOC105046607, LOC105046661, LOC105046686, LOC105046700, LOC105046717, LOC105046730, LOC105046850, LOC105046855, LOC105046935, LOC105046978, LOC105047050, LOC105047087, LOC105047152, LOC105047161, LOC105047180, LOC105047188, LOC105047245, LOC105047265, LOC105047272, LOC105047288, LOC105047290,
LOC105047303, LOC105047376, LOC105047420, LOC105047424, LOC105047434, LOC105047448, LOC105047477, LOC105047494, LOC105047534, LOC105047538, LOC105047544, LOC105047555, LOC105047569, LOC105047580, LOC105047645, LOC105047657, LOC105047695, LOC105047778, LOC105047848, LOC105047878, LOC105047908, LOC105047926, LOC105047953, LOC105047984, LOC105047988,
LOC105048019, LOC105048025, LOC105048102, LOC105048112, LOC105048125, LOC105048132, LOC105048137, LOC105048233, LOC105048235, LOC105048262, LOC105048274, LOC105048294, LOC105048320, LOC105048334, LOC105048361, LOC105048371, LOC105048386, LOC105048459, LOC105048474, LOC105048501, LOC105048527, LOC105048590, LOC105048600, LOC105048618, LOC105048629,
LOC105048682, LOC105048693, LOC105048706, LOC105048716, LOC105048846, LOC105048874, LOC105048947, LOC105048969, LOC105048981, LOC105049020, LOC105049059, LOC105049129, LOC105049146, LOC105049180, LOC105049226, LOC105049288, LOC105049292, LOC105049295, LOC105049344, LOC105049386, LOC105049425, LOC105049442, LOC105049480, LOC105049550, LOC105049567,
LOC105049568, LOC105049598, LOC105049666, LOC105049720, LOC105049725, LOC105049866, LOC105049868, LOC105049874, LOC105049889, LOC105049933, LOC105049938, LOC105049967, LOC105049976, LOC105050007, LOC105050010, LOC105050029, LOC105050036, LOC105050044, LOC105050112, LOC105050123, LOC105050142, LOC105050223, LOC105050233, LOC105050267, LOC105050316,
LOC105050370, LOC105050384, LOC105050415, LOC105050418, LOC105050426, LOC105050452, LOC105050490, LOC105050506, LOC105050514, LOC105050538, LOC105050572, LOC105050581, LOC105050625, LOC105050657, LOC105050694, LOC105050697, LOC105050751, LOC105050771, LOC105050776, LOC105050788, LOC105050820, LOC105050830, LOC105050854, LOC105050905, LOC105050944,
LOC105050980, LOC105050994, LOC105050996, LOC105051024, LOC105051031, LOC105051042, LOC105051044, LOC105051092, LOC105051112, LOC105051186, LOC105051193, LOC105051228, LOC105051274, LOC105051279, LOC105051288, LOC105051308, LOC105051313, LOC105051324, LOC105051341, LOC105051366, LOC105051368, LOC105051444, LOC105051539, LOC105051562, LOC105051567,
LOC105051688, LOC105051698, LOC105051716, LOC105051733, LOC105051745, LOC105051748, LOC105051751, LOC105051770, LOC105051792, LOC105051808, LOC105051814, LOC105051816, LOC105051822, LOC105051920, LOC105051946, LOC105051974, LOC105052020, LOC105052055, LOC105052064, LOC105052070, LOC105052096, LOC105052102, LOC105052114, LOC105052179, LOC105052302,
LOC105052426, LOC105052438, LOC105052458, LOC105052494, LOC105052542, LOC105052556, LOC105052577, LOC105052598, LOC105052620, LOC105052673, LOC105052685, LOC105052714, LOC105052771, LOC105052815, LOC105052859, LOC105052867, LOC105052946, LOC105052950, LOC105052987, LOC105052990, LOC105052991, LOC105053054, LOC105053061, LOC105053073, LOC105053099,
LOC105053110, LOC105053116, LOC105053129, LOC105053139, LOC105053160, LOC105053186, LOC105053188, LOC105053204, LOC105053267, LOC105053280, LOC105053283, LOC105053303, LOC105053305, LOC105053309, LOC105053361, LOC105053393, LOC105053407, LOC105053412, LOC105053459, LOC105053522, LOC105053538, LOC105053564, LOC105053596, LOC105053606, LOC105053631,
LOC105053650, LOC105053669, LOC105053698, LOC105053752, LOC105053757, LOC105053774, LOC105053776, LOC105053826, LOC105053861, LOC105053877, LOC105053889, LOC105053896, LOC105053909, LOC105053948, LOC105053951, LOC105053974, LOC105053979, LOC105053984, LOC105054006, LOC105054053, LOC105054085, LOC105054087, LOC105054121, LOC105054145, LOC105054169,
LOC105054188, LOC105054189, LOC105054190, LOC105054231, LOC105054286, LOC105054319, LOC105054374, LOC105054375, LOC105054479, LOC105054482, LOC105054512, LOC105054534, LOC105054535, LOC105054557, LOC105054583, LOC105054585, LOC105054592, LOC105054597, LOC105054730, LOC105054782, LOC105054822, LOC105054838, LOC105054852, LOC105054898, LOC105054942,
LOC105054982, LOC105055050, LOC105055070, LOC105055072, LOC105055086, LOC105055137, LOC105055143, LOC105055160, LOC105055166, LOC105055256, LOC105055259, LOC105055276, LOC105055280, LOC105055298, LOC105055311, LOC105055369, LOC105055417, LOC105055432, LOC105055490, LOC105055497, LOC105055541, LOC105055554, LOC105055580, LOC105055582, LOC105055626,
LOC105055633, LOC105055669, LOC105055764, LOC105055780, LOC105055785, LOC105055804, LOC105055841, LOC105055876, LOC105055914, LOC105055944, LOC105056002, LOC105056074, LOC105056145, LOC105056147, LOC105056150, LOC105056158, LOC105056230, LOC105056232, LOC105056242, LOC105056257, LOC105056342, LOC105056345, LOC105056366, LOC105056459, LOC105056461,
LOC105056466, LOC105056471, LOC105056493, LOC105056510, LOC105056557, LOC105056601, LOC105056708, LOC105056716, LOC105056758, LOC105056822, LOC105056890, LOC105056901, LOC105056970, LOC105057033, LOC105057062, LOC105057080, LOC105057160, LOC105057168, LOC105057196, LOC105057231, LOC105057257, LOC105057281, LOC105057287, LOC105057331, LOC105057394,
LOC105057396, LOC105057398, LOC105057423, LOC105057429, LOC105057442, LOC105057487, LOC105057503, LOC105057514, LOC105057524, LOC105057525, LOC105057541, LOC105057575, LOC105057647, LOC105057652, LOC105057689, LOC105057698, LOC105057778, LOC105057798, LOC105057896, LOC105057967, LOC105057983, LOC105058077, LOC105058081, LOC105058135, LOC105058139,
LOC105058142, LOC105058168, LOC105058170, LOC105058186, LOC105058192, LOC105058253, LOC105058317, LOC105058361, LOC105058366, LOC105058371, LOC105058405, LOC105058407, LOC105058439, LOC105058471, LOC105058473, LOC105058490, LOC105058515, LOC105058537, LOC105058577, LOC105058600, LOC105058605, LOC105058640, LOC105058739, LOC105058741, LOC105058752,
LOC105058754, LOC105058768, LOC105058794, LOC105058859, LOC105058870, LOC105058927, LOC105058991, LOC105059051, LOC105059062, LOC105059070, LOC105059113, LOC105059119, LOC105059148, LOC105059178, LOC105059189, LOC105059243, LOC105059251, LOC105059254, LOC105059288, LOC105059373, LOC105059431, LOC105059452, LOC105059505, LOC105059513, LOC105059538,
LOC105059552, LOC105059646, LOC105059651, LOC105059681, LOC105059722, LOC105059887, LOC105059939, LOC105059945, LOC105060017, LOC105060030, LOC105060046, LOC105060058, LOC105060133, LOC105060201, LOC105060243, LOC105060286, LOC105060301, LOC105060302, LOC105060304, LOC105060335, LOC105060348, LOC105060373, LOC105060392, LOC105060431, LOC105060432,
LOC105060448, LOC105060457, LOC105060549, LOC105060565, LOC105060566, LOC105060591, LOC105060633, LOC105060819, LOC105060824, LOC105060846, LOC105060900, LOC105060919, LOC105060981, LOC105061046, LOC105061076, LOC105061087, LOC105061209, LOC105061216, LOC105061230, LOC105061290, LOC105061299, LOC105061338, LOC105061357, LOC105061377, LOC105061379,
LOC105061383, LOC105061401, LOC105061453, LOC105061463, LOC105061484, LOC105061497, LOC105061574, petD, TRNAG-CCC, TRNAK-CUU, TRNAK-UUU, TRNAT-CGU, TRNAW-CCA

Product: bZIP transcription factor 44
